Organism: Clostridium acidisoli DSM 12555. Proteins placed by automatic annotation (unreviewed entries).

Sub-pathway: propanoate from L-threonine
Step 1 of 4: threonine ammonia-lyase (EC 4.3.1.19). Genes: SAMN02745134_03829 (A0A1W1Y0K0)
  L-threonine = 2-oxobutanoate + NH4(+) [RHEA:22108]

Pathway: L-threonine degradation via propanoate pathway (amino-acid degradation) in Clostridium acidisoli DSM 12555.
